XMP biosynthesis via de novo pathway in Microbacterium mitrae

Class: Purine metabolism. Proteins placed by automatic annotation (unreviewed entries).

Sub-pathway: XMP from IMP
Step 1 of 1: IMP dehydrogenase (EC 1.1.1.205). Genes: guaB (FVP60_04555, A0A5C8HQ44)
  IMP + NAD(+) + H2O = XMP + NADH + H(+) [RHEA:11708]
